Organism: Lysinibacter HNR, genome GCF_029760935.1 (Actinomycetota); 9 of 12 orthologous groups of one pathway present.

- ModA, ABC-type molybdate transport system, periplasmic component (COG0725): FrondiHNR_RS08815 (WP_279352405.1, 278 aa)
- MoaA, GTP 3',8-cyclase MoaA (COG2896; EC 4.1.99.22): FrondiHNR_RS08845 (WP_279352412.1, 377 aa)
- MoaC, Molybdenum cofactor biosynthesis enzyme MoaC (COG0315; EC 4.6.1.17): FrondiHNR_RS08825 (WP_279352407.1, 170 aa)
- MoaE, Molybdopterin synthase catalytic subunit MoaE (COG0314; EC 2.8.1.12): FrondiHNR_RS08850 (WP_279352413.1, 137 aa)
- MoaD, Molybdopterin synthase sulfur carrier subunit MoaD (COG1977; EC 2.8.1.12): FrondiHNR_RS08840 (WP_279352411.1, 79 aa)
- MobA, Molybdopterin-guanine dinucleotide biosynthesis protein A (COG0746; EC 2.7.7.77): FrondiHNR_RS08830 (WP_279352409.1, 273 aa)
- ThiF, Molybdopterin biosynthesis adenylyltransferase (COG0476; EC 2.7.7.80): FrondiHNR_RS08155 (WP_279352288.1, 421 aa)
- MoeA, Molybdopterin Mo-transferase (COG0303; EC 2.10.1.1): FrondiHNR_RS08820 (WP_279352406.1, 429 aa)
- MoaB, Molybdopterin adenylyltransferase MoaB/MogA (COG0521; EC 2.7.7.75): FrondiHNR_RS08855 (WP_279352414.1, 205 aa)
Not found in this genome: ModB (COG4149), ModC (COG4148), MobB (COG1763)

Pathway or system: Molybdopterin biosynthesis.
